One subsystem of Gut microbiome atlas model msp_0918, a genome-scale metabolic model of unclassified Prevotella (metagenomic species pangenome msp_0918): 3 reactions.
The model file names no subsystems; reactions are grouped by the subsystem or pathway that their identifiers have in BiGG, VMH, KEGG or MetaCyc, so a group may be only a fragment of its pathway.

- NADPH + H+ + O-Alkylglycerone phosphate -> NADP + 1-Alkyl-sn-glycero-3-phosphate in the cytosol. rxn06663 (EC 1.1.1.101), no gene assigned.
- Acyl-CoA + 1-Alkyl-sn-glycero-3-phosphate -> CoA + 2-Acyl-1-alkyl-sn-glycero-3-phosphate in the cytosol. Acetyl-CoA:1-alkyl-sn-glycero-3-phosphate 2-O-acetyltransferase (EC 2.3.1.51), no gene assigned.
- H2O + H+ + Plasmenylethanolamine -> Phosphoethanolamine + 1-Alkenyl-2-acylglycerol in the cytosol. Plasmenylethanolamine ethanolamine phosphohydrolase (EC 3.1.4.3), no gene assigned.

Subsystem: Ether lipid metabolism